L-threonine biosynthesis in Lactobacillus amylolyticus DSM 11664

Class: Amino-acid biosynthesis. Proteins placed by automatic annotation (unreviewed entries).

Sub-pathway: L-threonine from L-aspartate
Step 1 of 5: aspartate kinase (EC 2.7.2.4). Genes: lysC (HMPREF0493_0104, D4YRH6)
  L-aspartate + ATP = 4-phospho-L-aspartate + ADP [RHEA:23776]
Step 2 of 5: aspartate-semialdehyde dehydrogenase (EC 1.2.1.11). Genes: asd (HMPREF0493_0112, D4YRI4)
  L-aspartate 4-semialdehyde + phosphate + NADP(+) = 4-phospho-L-aspartate + NADPH + H(+) [RHEA:24284]
